Urea degradation in Rhodosalinus sediminis

Class: Nitrogen metabolism. Proteins placed by automatic annotation (unreviewed entries).

Sub-pathway: CO(2) and NH(3) from urea (urease route)
Step 1 of 1: urease (EC 3.5.1.5). Genes: ureB (DRV84_04785, A0A3D9BWJ8), ureC (DRV84_04800, A0A3D9BWZ3), ureA (DRV84_04775, A0A3D9BX08)
  urea + 2 H2O + H(+) = hydrogencarbonate + 2 NH4(+) [RHEA:20557]
